MapMan bin: Phytohormone action > abscisic acid > perception and signalling > receptor activities > regulatory phosphatase positive regulator (EAR1)
Species: Oryza brachyantha
Database: MapMan bin assignment (PLAZA 5.0)
Identifier: 11.1.2.1.3
Parent bin: Phytohormone action > abscisic acid > perception and signalling > receptor activities

Genes assigned to this bin (1):
- LOC102719655 (protein FAF-like, chloroplastic)
